Selenocompound metabolism - Neorhizobium sp. SOG26
KEGG pathway neo00450
Organism: Neorhizobium sp. SOG26 (Prokaryotes > Bacteria > Alphaproteobacteria > Neorhizobium)
The steps and any description are KEGG's general ones. This genome's genes are matched to them by orthology.
Class: Metabolism > Metabolism of other amino acids

Reactions:
  L-Selenocysteine => L-Alanine + Hydrogen selenide. L-Selenocysteine + Reduced acceptor <=> Hydrogen selenide + L-Alanine + Acceptor (R03599, EC 4.4.1.16). Catalysed by cysteine desulfurase / selenocysteine lyase: CYG48_06910.
  Selenate => Adenylyl selenate. ATP + Selenate <=> Diphosphate + Adenylyl selenate (R04929, EC 2.7.7.4). Catalysed by sulfate adenylyltransferase subunit 1: CYG48_02445; sulfate adenylyltransferase subunit 2: CYG48_02450.
  L-Selenocystathionine => Selenohomocysteine. L-Selenocystathionine + H2O <=> Selenohomocysteine + Ammonia + Pyruvate (R04941, EC 4.4.1.13). Catalysed by cysteine-S-conjugate beta-lyase: CYG48_06280.
  Selenohomocysteine => L-Selenomethionine. Selenohomocysteine + 5-Methyltetrahydropteroyltri-L-glutamate <=> L-Selenomethionine + Tetrahydropteroyltri-L-glutamate (R09365, EC 2.1.1.13). Catalysed by 5-methyltetrahydrofolate--homocysteine methyltransferase: CYG48_07515, CYG48_07560, CYG48_08620.
  L-Selenomethionine => Selenomethionyl-tRNA(Met). ATP + L-Selenomethionine + tRNA(Met) <=> AMP + Diphosphate + Selenomethionyl-tRNA(Met) (R04773, EC 6.1.1.10). Catalysed by methionyl-tRNA synthetase: CYG48_07160.
  Selenite => Hydrogen selenide. Hydrogen selenide + 3 NADP+ + 3 H2O <=> Selenite + 3 NADPH + 5 H+ (R03596, EC 1.8.1.9). Catalysed by thioredoxin reductase (NADPH): trxB (CYG48_09130), CYG48_21805.
  Methylselenic acid => Methaneselenol. 2 NADPH + 2 H+ + Methylselenic acid <=> 2 NADP+ + 2 H2O + Methaneselenol (R09372, EC 1.8.1.9). Catalysed by thioredoxin reductase (NADPH): trxB, CYG48_21805.
